Organism: Pseudoalteromonas translucida TAC125. Proteins placed by automatic annotation (unreviewed entries).

Sub-pathway: D-alanine from L-alanine
Step 1 of 1: alanine racemase (EC 5.1.1.1). Genes: alr (PSHAa2434, Q3II87)
  L-alanine = D-alanine [RHEA:20249]

Pathway: D-alanine biosynthesis (amino-acid biosynthesis) in Pseudoalteromonas translucida TAC125.
